Protein homeostasis > ubiquitin-proteasome system > ubiquitin-fold protein deconjugation > RUB deconjugation > deneddylase activities > deneddylase (DEN1)
Physcomitrium patens, MapMan bin assignment (MapMan store resource 542)

Identifier: 19.2.3.3.2.3
Parent bin: Protein homeostasis > ubiquitin-proteasome system > ubiquitin-fold protein deconjugation > RUB deconjugation > deneddylase activities

Genes assigned to this bin (1):
- pp3c21_14830v3.1
